Organism: Pisum sativum
Source: MapMan bin assignment (PLAZA 5.0)

Genes assigned to this bin (1):
- Psat1g051320

MapMan bin: Protein biosynthesis > ribosome biogenesis > small ribosomal subunit (SSU) > SSU processome > pre-40S ribosomal subunit nuclear assembly > UtpB module > assembly factor (UTP21)
Identifier: 17.1.3.2.1.3.2
Parent bin: Protein biosynthesis > ribosome biogenesis > small ribosomal subunit (SSU) > SSU processome > pre-40S ribosomal subunit nuclear assembly > UtpB module
